Pathway: Steroid degradation - Mixta hanseatica
KEGG pathway mhan00984
Organism: Mixta hanseatica (Prokaryotes > Bacteria > Enterobacteria > Mixta)
Derived from the reference map by orthology, which does not show that the pathway is active here.
Only part of this genome's gene assignments is listed here.
Class: Metabolism > Xenobiotics biodegradation and metabolism

Reactions
- 3-[(3aS,4S,5R,7aS)-5-Hydroxy-7a-methyl-1-oxooctahydro-1H-inden-4-yl]-3-oxopropanoyl-CoA => Acetyl-CoA + (3aS,4S,5R,7aS)-5-Hydroxy-7a-methyl-1-oxooctahydro-1H-indene-4-carboxyl-CoA. 3-[(3aS,4S,5R,7aS)-5-Hydroxy-7a-methyl-1-oxooctahydro-1H-inden-4-yl]-3-oxopropanoyl-CoA + CoA <=> (3aS,4S,5R,7aS)-5-Hydroxy-7a-methyl-1-oxooctahydro-1H-indene-4-carboxyl-CoA + Acetyl-CoA (R13479, EC 2.3.1.16). Catalysed by acetyl-CoA acyltransferase: fadI (K6958_14240), fadA (K6958_18925).
- 9-Carboxy-6-methyl-3,7-dioxononanoyl-CoA => Acetyl-CoA + 7-Carboxy-4-methyl-5-oxoheptanoyl-CoA. 9-Carboxy-6-methyl-3,7-dioxononanoyl-CoA + CoA <=> 7-Carboxy-4-methyl-5-oxoheptanoyl-CoA + Acetyl-CoA (R13483, EC 2.3.1.16). Catalysed by acetyl-CoA acyltransferase: fadI, fadA.
- 3,24-Dioxocholest-4-en-26-oyl-CoA => Propanoyl-CoA + 3-Oxochol-4-en-24-oyl-CoA. 3,24-Dioxocholest-4-en-26-oyl-CoA + CoA <=> 3-Oxochol-4-en-24-oyl-CoA + Propanoyl-CoA (R13467, EC 2.3.1.16). Catalysed by acetyl-CoA acyltransferase: fadI, fadA.
- 3,22-Dioxochol-4-en-24-oyl-CoA => Acetyl-CoA + 3-Oxopregnene-20-carboxyl-CoA. 3,22-Dioxochol-4-en-24-oyl-CoA + CoA <=> 3-Oxopregnene-20-carboxyl-CoA + Acetyl-CoA (R13471, EC 2.3.1.16). Catalysed by acetyl-CoA acyltransferase: fadI, fadA.
